L-valine biosynthesis in Micromonospora carbonacea

Class: Amino-acid biosynthesis. Proteins placed by automatic annotation (unreviewed entries).

Sub-pathway: L-valine from pyruvate
Step 1 of 4: acetolactate synthase (EC 2.2.1.6). Genes: GA0070563_103181 (A0A1C4W7P5), GA0070563_103182 (A0A1C4W7W2)
  2 pyruvate + H(+) = (2S)-2-acetolactate + CO2 [RHEA:25249]
Step 2 of 4: ketol-acid reductoisomerase (NADP(+)) (EC 1.1.1.86); ketol-acid reductoisomerase [NAD(P)(+)] (EC 1.1.1.383). Genes: ilvC (GA0070563_103183, A0A1C4W7W1)
  (2R)-2,3-dihydroxy-3-methylbutanoate + NADP(+) = (2S)-2-acetolactate + NADPH + H(+) [RHEA:22068]
  (2R,3R)-2,3-dihydroxy-3-methylpentanoate + NADP(+) = (S)-2-ethyl-2-hydroxy-3-oxobutanoate + NADPH + H(+) [RHEA:13493]
Step 3 of 4: dihydroxy-acid dehydratase (EC 4.2.1.9). Genes: ilvD (GA0070563_103179, A0A1C4W8B0)
  (2R,3R)-2,3-dihydroxy-3-methylpentanoate = (S)-3-methyl-2-oxopentanoate + H2O [RHEA:27694]
  (2R)-2,3-dihydroxy-3-methylbutanoate = 3-methyl-2-oxobutanoate + H2O [RHEA:24809]
Step 4 of 4: branched-chain-amino-acid transaminase (EC 2.6.1.42). Genes: GA0070563_103188 (A0A1C4W818), GA0070563_105450 (A0A1C4Y9V8)
  L-isoleucine + 2-oxoglutarate = (S)-3-methyl-2-oxopentanoate + L-glutamate [RHEA:24801]
  L-valine + 2-oxoglutarate = 3-methyl-2-oxobutanoate + L-glutamate [RHEA:24813]
  L-leucine + 2-oxoglutarate = 4-methyl-2-oxopentanoate + L-glutamate [RHEA:18321]
